Lipids in Insolitispirillum peregrinum DSM 11589
Subsystem of EMBL GEMs Insolitispirillum peregrinum DSM 11589, a genome-scale metabolic model of Insolitispirillum peregrinum DSM 11589. It holds 3 reactions and 2 genes.
The model file names no subsystems; reactions are grouped by the subsystem or pathway that their identifiers have in BiGG, VMH, KEGG or MetaCyc, so a group may be only a fragment of its pathway.

1. Acetyl CoA C acyltransferase  decanoyl CoA (ACACT5r_1), EC 2.3.1.16
   Acetyl-CoA + Decanoyl CoA <-> 3-Oxododecanoyl-CoA + CoA  (cytosol)

2. Acyl CoA dehydrogenase  2 methylbutnoyl CoA (ACOAD20), EC 1.3.99.2
   O2 + 2 2-Methylbutanoyl-CoA -> 2 H2O + 2 Trans-2-Methylbut-2-enoyl-CoA  (cytosol)
   Genes: WP_076399674.1

3. Acyl CoA dehydrogenase  decanoyl CoA (ACOAD4_1), EC 1.1.1, 1.3.99.3
   NAD+ + Decanoyl CoA <-> Trans-Dec-2-enoyl-CoA + H+ + NADH  (cytosol)
   Genes: WP_076398916.1 or WP_076399674.1

Genes: WP_076399674.1, WP_076398916.1